Exopolysaccharide biosynthesis - Thermogutta terrifontis
KEGG pathway ttf00543
Organism: Thermogutta terrifontis (Prokaryotes > Bacteria > Planctomycetota > Thermogutta)
Derived from the reference map by orthology, which does not show that the pathway is active here.
Class: Metabolism > Glycan biosynthesis and metabolism

Genes:
* THTE_3265: exopolysaccharide production protein Pss [K03606; EC 2.7.8.31]
* THTE_2378: Undecaprenyl-phosphate N-acetylglucosaminyl 1-phosphate transferase [K02851; EC 2.7.8.33, 2.7.8.35]
* THTE_3238: Undecaprenyl-phosphate N-acetylglucosaminyl 1-phosphate transferase [K02851; EC 2.7.8.33, 2.7.8.35]
* THTE_1152: Serine acetyltransferase [K00640; EC 2.3.1.30]
